Tetrahydrofolate biosynthesis in Desulfobacca acetoxidans DSM 11109

Class: Cofactor biosynthesis. Proteins placed by automatic annotation (unreviewed entries).

Sub-pathway: 7,8-dihydrofolate from 2-amino-4-hydroxy-6-hydroxymethyl-7,8-dihydropteridine diphosphate and 4-aminobenzoate
Step 1 of 2: dihydropteroate synthase (EC 2.5.1.15). Genes: Desac_1476 (F2NCQ0)
  (7,8-dihydropterin-6-yl)methyl diphosphate + 4-aminobenzoate = 7,8-dihydropteroate + diphosphate [RHEA:19949]
Step 2 of 2: tetrahydrofolate synthase (EC 6.3.2.17); dihydrofolate synthase (EC 6.3.2.12). Genes: Desac_1027 (F2NH51)
  (6S)-5,6,7,8-tetrahydrofolyl-(gamma-L-Glu)(n) + L-glutamate + ATP = (6S)-5,6,7,8-tetrahydrofolyl-(gamma-L-Glu)(n+1) + ADP + phosphate + H(+) [RHEA:10580]
  7,8-dihydropteroate + L-glutamate + ATP = 7,8-dihydrofolate + ADP + phosphate + H(+) [RHEA:23584]
  10-formyltetrahydrofolyl-(gamma-L-Glu)(n) + L-glutamate + ATP = 10-formyltetrahydrofolyl-(gamma-L-Glu)(n+1) + ADP + phosphate + H(+) [RHEA:51904]
  (6R)-5,10-methylenetetrahydrofolyl-(gamma-L-Glu)(n) + L-glutamate + ATP = (6R)-5,10-methylenetetrahydrofolyl-(gamma-L-Glu)(n+1) + ADP + phosphate + H(+) [RHEA:51912]

Not placed at a step:
Other members. Genes: Desac_2495 (F2NDP0)
